A KEGG organism pathway
Organism: Candidatus Methanogranum gryphiswaldense (Prokaryotes > Archaea > Thermoplasmatota > Methanogranum)
Genes are placed on KEGG's reference pathway by orthology. The organism may not use every step.

Genes
- KRP56_03985: anthranilate synthase component I family protein [K01657; EC 4.1.3.27]
- KRP56_03980: aminodeoxychorismate/anthranilate synthase component II [K01658; EC 4.1.3.27]
- KRP56_05300: aminodeoxychorismate/anthranilate synthase component II [K01658; EC 4.1.3.27]
- KRP56_07615: APC family permease [K20265]
- secY (KRP56_06825): preprotein translocase subunit SecY [K03076]
- ftsY (KRP56_00300): signal recognition particle-docking protein FtsY [K03110]
- KRP56_04235: signal recognition particle protein Srp54 [K03106; EC 3.6.5.4]

Name of this pathway: Quorum sensing - Candidatus Methanogranum gryphiswaldense
KEGG pathway meuz02024
Class: Cellular Processes > Cellular community - prokaryotes
